Organism: Streptomyces alboniger. Proteins placed by automatic annotation (unreviewed entries).

Member: trehalose-phosphatase (EC 3.1.3.12). Genes: otsB (CP975_15855, A0A5J6HK37)
  alpha,alpha-trehalose 6-phosphate + H2O = alpha,alpha-trehalose + phosphate [RHEA:23420]
Other members. Genes: treZ (CP975_28410, A0A5J6HRI3)

Pathway: trehalose biosynthesis (glycan biosynthesis) in Streptomyces alboniger.
